Phytohormone action > abscisic acid > biosynthesis > neoxanthin biosynthesis cofactor (NXD1)
Manihot esculenta, MapMan bin assignment (MapMan store resource 540)

Identifier: 11.1.1.3
Parent bin: Phytohormone action > abscisic acid > biosynthesis

Genes assigned to this bin (2):
- LOC110620492 (protein NEOXANTHIN-DEFICIENT 1)
- LOC110623678 (protein NEOXANTHIN-DEFICIENT 1)
